RNA biosynthesis > RNA polymerase II-dependent transcription > transcription co-activation > MEDIATOR complex > middle module
Physcomitrium patens, MapMan bin assignment (PLAZA 5.0)

Identifier: 15.3.4.4.2
Parent bin: RNA biosynthesis > RNA polymerase II-dependent transcription > transcription co-activation > MEDIATOR complex
Child terms with annotated genes: RNA biosynthesis > RNA polymerase II-dependent transcription > transcription co-activation > MEDIATOR complex > middle module > component MED4 (1); RNA biosynthesis > RNA polymerase II-dependent transcription > transcription co-activation > MEDIATOR complex > middle module > component MED7 (1); RNA biosynthesis > RNA polymerase II-dependent transcription > transcription co-activation > MEDIATOR complex > middle module > component MED9 (1); RNA biosynthesis > RNA polymerase II-dependent transcription > transcription co-activation > MEDIATOR complex > middle module > component MED10 (1); RNA biosynthesis > RNA polymerase II-dependent transcription > transcription co-activation > MEDIATOR complex > middle module > component MED21 (1); RNA biosynthesis > RNA polymerase II-dependent transcription > transcription co-activation > MEDIATOR complex > middle module > component MED31 (2)

RNA biosynthesis > RNA polymerase II-dependent transcription > transcription co-activation > MEDIATOR complex > middle module > component MED4 (1):
- LOC112291808 (mediator of RNA polymerase II transcription subunit 4)

RNA biosynthesis > RNA polymerase II-dependent transcription > transcription co-activation > MEDIATOR complex > middle module > component MED7 (1):
- Pp3c5_20850

RNA biosynthesis > RNA polymerase II-dependent transcription > transcription co-activation > MEDIATOR complex > middle module > component MED9 (1):
LOC112273987

RNA biosynthesis > RNA polymerase II-dependent transcription > transcription co-activation > MEDIATOR complex > middle module > component MED10 (1):
LOC112288688

RNA biosynthesis > RNA polymerase II-dependent transcription > transcription co-activation > MEDIATOR complex > middle module > component MED21 (1):
LOC112286356

RNA biosynthesis > RNA polymerase II-dependent transcription > transcription co-activation > MEDIATOR complex > middle module > component MED31 (2):
- LOC112278113 (mediator of RNA polymerase II transcription subunit 31)
- Pp3c13_24550
